Organism: Polaribacter atrinae. Proteins placed by automatic annotation (unreviewed entries).

Sub-pathway: L-alanine and anthranilate from L-kynurenine
Step 1 of 1: kynureninase (EC 3.7.1.3). Genes: kynU (LPB303_12355, A0A176TA58)
  3-hydroxy-L-kynurenine + H2O = 3-hydroxyanthranilate + L-alanine + H(+) [RHEA:25143]
  L-kynurenine + H2O = anthranilate + L-alanine + H(+) [RHEA:16813]

Pathway: L-kynurenine degradation (amino-acid degradation) in Polaribacter atrinae.
